7,8-dihydroneopterin triphosphate biosynthesis in Pacificibacter marinus

Class: Cofactor biosynthesis. Proteins placed by automatic annotation (unreviewed entries).

Sub-pathway: 7,8-dihydroneopterin triphosphate from GTP
Step 1 of 1: GTP cyclohydrolase I (EC 3.5.4.16). Genes: folE2 (PAM7971_02211, A0A1Y5SQP9)
  GTP + H2O = 7,8-dihydroneopterin 3'-triphosphate + formate + H(+) [RHEA:17473]
